Pyrimidine degradation in Candidatus Peribacteria bacterium

Genome GCA_023038255.1 (Other_Bacteria); 2 of 7 orthologous groups present.

- NfnB, Malonic semialdehyde reductase (COG0778; EC 1.1.1.298): K8942_03330 (UPA22072.1, 199 aa)
- YdfG, 3-hydroxy acid dehydrogenase (COG4221; 1.1.1.298;EC 1.1.1.381): K8942_04770 (UPA22334.1, 254 aa)
Not found in this genome: SsuD (COG2141), PncA (COG1335), RidA (COG0251), RutF (COG1853), UraA (COG2233)
